Pathway: Taurine and hypotaurine metabolism - Mariprofundus ferrinatatus
KEGG pathway mfn00430
Organism: Mariprofundus ferrinatatus (Prokaryotes > Bacteria > other Pseudomonadota > Mariprofundus)
Derived from the reference map by orthology, which does not show that the pathway is active here.
Class: Metabolism > Metabolism of other amino acids

Phosphate acetyltransferase-acetate kinase pathway, acetyl-CoA => acetate (module M00579, complete in this genome)
Step 1: Acetyl-CoA <=> Acetyl phosphate. Acetyl-CoA + Orthophosphate <=> CoA + Acetyl phosphate (R00230, EC 2.3.1.8). Catalysed by phosphate acetyltransferase: Ga0123462_1644.
Step 2: Acetyl phosphate <=> Acetate. ATP + Acetate <=> ADP + Acetyl phosphate (R00315, EC 2.7.2.1). Catalysed by acetate kinase: Ga0123462_1645.

Further reactions
- L-Glutamate => 2-Oxoglutarate. L-Glutamate + NAD+ + H2O <=> 2-Oxoglutarate + Ammonia + NADH + H+ (R00243, EC 1.4.1.2). Catalysed by glutamate dehydrogenase: Ga0123462_1955.
- Taurine => 5-L-Glutamyl-taurine. (5-L-Glutamyl)-peptide + Taurine <=> Peptide + 5-L-Glutamyl-taurine (R01687, EC 2.3.2.2). Catalysed by gamma-glutamyltranspeptidase / glutathione hydrolase: Ga0123462_0108, Ga0123462_0619.
- L-Alanine <=> Pyruvate. L-Alanine + NAD+ + H2O <=> Pyruvate + Ammonia + NADH + H+ (R00396, EC 1.4.1.1). Catalysed by alanine dehydrogenase: Ga0123462_0950.

Compounds on the reference map, across all species
Pyruvate; Acetyl-CoA; L-Glutamate; 2-Oxoglutarate; Acetate; L-Alanine; Acetaldehyde; Sulfite; L-Cysteine; Acetyl phosphate; Taurine; L-Cysteate; Hypotaurine; Sulfoacetaldehyde; 3-Sulfino-L-alanine; Cysteamine; Taurocyamine; N-Phosphotaurocyamine; Taurocholate; 2-Hydroxyethanesulfonate; 5-L-Glutamyl-taurine; Aminoacetaldehyde; Sulfoacetate; Sulfoacetyl-CoA

Modules complete in this genome
- Phosphate acetyltransferase-acetate kinase pathway, acetyl-CoA => acetate (M00579)

Related pathways
- Cysteine and methionine metabolism; Cyanoamino acid metabolism; Glutathione metabolism; Pyruvate metabolism; Sulfur metabolism
